Organism: Methylocystis heyeri. Proteins placed by automatic annotation (unreviewed entries).

Sub-pathway: heme A from heme O
Step 1 of 1: heme a synthase (EC 1.17.99.9). Genes: ctaA (H2LOC_008645, A0A6B8KBI5)
  Fe(II)-heme o + 2 A + H2O = Fe(II)-heme a + 2 AH2 [RHEA:63388]

Pathway: heme A biosynthesis (porphyrin-containing compound metabolism) in Methylocystis heyeri.
